Siroheme biosynthesis in Mucilaginibacter gilvus

Class: Porphyrin-containing compound metabolism. Proteins placed by automatic annotation (unreviewed entries).

Sub-pathway: sirohydrochlorin from precorrin-2
Step 1 of 1: precorrin-2 dehydrogenase (EC 1.3.1.76). Genes: EPL05_08680 (A0A444MR72)
  precorrin-2 + NAD(+) = sirohydrochlorin + NADH + 2 H(+) [RHEA:15613]
